L-threonine biosynthesis in Methylobrevis pamukkalensis

Class: Amino-acid biosynthesis. Proteins placed by automatic annotation (unreviewed entries).

Sub-pathway: L-threonine from L-aspartate
Step 1 of 5: aspartate kinase (EC 2.7.2.4). Genes: lysC (A6302_03949, A0A1E3GXV4)
  L-aspartate + ATP = 4-phospho-L-aspartate + ADP [RHEA:23776]
Step 2 of 5: aspartate-semialdehyde dehydrogenase (EC 1.2.1.11). Genes: asd2 (A6302_03499, A0A1E3GYN6)
  L-aspartate 4-semialdehyde + phosphate + NADP(+) = 4-phospho-L-aspartate + NADPH + H(+) [RHEA:24284]
Step 4 of 5: homoserine kinase (EC 2.7.1.39). Genes: thrB (A6302_01260, A0A1E3H6I0)
  L-homoserine + ATP = O-phospho-L-homoserine + ADP + H(+) [RHEA:13985]
Step 5 of 5: threonine synthase (EC 4.2.3.1). Genes: thrC (A6302_01061, A0A1E3H5Q4)
  O-phospho-L-homoserine + H2O = L-threonine + phosphate [RHEA:10840]

Not placed at a step:
Other members. Genes: hom (A6302_02889, A0A1E3H1Y8)
